Adenosylcobalamin biosynthesis in Mucilaginibacter corticis

Class: Cofactor biosynthesis. Proteins placed by automatic annotation (unreviewed entries).

Sub-pathway: adenosylcobalamin from cob(II)yrinate a,c-diamide
Step 2 of 7: corrinoid adenosyltransferase (EC 2.5.1.17). Genes: FO440_12700 (A0A556ML40)
  2 cob(II)yrinate a,c diamide + reduced [electron-transfer flavoprotein] + 2 ATP = 2 adenosylcob(III)yrinate a,c-diamide + 2 triphosphate + oxidized [electron-transfer flavoprotein] + 3 H(+) [RHEA:11528]
  2 cob(II)alamin + reduced [electron-transfer flavoprotein] + 2 ATP = 2 adenosylcob(III)alamin + 2 triphosphate + oxidized [electron-transfer flavoprotein] + 3 H(+) [RHEA:28671]
